ecModel_batch_curated (Yeast-Species-GEMs, ec_Dekkera_bruxellensis_GEM): Fatty acid biosynthesis
Organism: Brettanomyces bruxellensis
42 reactions and 9 genes.

1. acetyl-Coa carboxylase, EC 6.3.4.14, 6.4.1.2
   acetyl-CoA + ATP + bicarbonate -> ADP + H+ + malonyl-CoA + phosphate  (mitochondrion)
   Genes: A0A3F2Y206_DEKBR

2. acetyl-CoA carboxylase, reaction, EC 6.3.4.14
   acetyl-CoA + ATP + bicarbonate -> ADP + H+ + malonyl-CoA + phosphate  (cytoplasm)
   Genes: A0A3F2Y9Z9_DEKBR and A0A3F2Y206_DEKBR

3. fatty-acyl-CoA synthase (n-C16:0CoA) (No1)
   acetyl-CoA + 21 H+ + 7 malonyl-CoA + 14 NADPH + 2.3148e-06 prot_A0A3F2Y2X4 + 2.3148e-06 prot_A0A3F2Y5H0 -> 7 carbon dioxide + 7 coenzyme A + 7 H2O + 14 NADP(+) + palmitoyl-CoA  (cytoplasm)
   Genes: A0A3F2Y2X4_DEKBR and A0A3F2Y5H0_DEKBR

4. fatty-acyl-CoA synthase (n-C18:0CoA) (No1)
   acetyl-CoA + 24 H+ + 8 malonyl-CoA + 16 NADPH + 2.3148e-06 prot_A0A3F2Y2X4 + 2.3148e-06 prot_A0A3F2Y5H0 -> 8 carbon dioxide + 8 coenzyme A + 8 H2O + 16 NADP(+) + stearoyl-CoA  (cytoplasm)
   Genes: A0A3F2Y2X4_DEKBR and A0A3F2Y5H0_DEKBR

5. B-ketoacyl-ACP synthase (acetoacetyl-ACP), EC 2.3.1.41
   acetyl-ACP + carboxyacetyl-ACP + H+ -> carbon dioxide + ACP1 + acetoacetyl-ACP  (mitochondrion)
   Genes: (A0A3F2XXQ2_DEKBR and A0A3F2XZI0_DEKBR) or (A0A3F2XXQ2_DEKBR and A0A3F2XY53_DEKBR)

6. 3-oxoacyl-ACP reductase (3-hydroxybutanoyl-ACP), EC 1.1.1.100
   H+ + NADPH + acetoacetyl-ACP -> NADP(+) + 3-hydroxybutanoyl-ACP  (mitochondrion)
   Genes: A0A3F2Y763_DEKBR

7. B-ketoacyl-ACP synthase (3-oxo-hexanoyl-ACP), EC 2.3.1.41
   carboxyacetyl-ACP + H+ + butanoyl-ACP -> carbon dioxide + ACP1 + 3-oxo-hexanoyl-ACP  (mitochondrion)
   Genes: (A0A3F2XXQ2_DEKBR and A0A3F2XZI0_DEKBR) or (A0A3F2XXQ2_DEKBR and A0A3F2XY53_DEKBR)

8. 3-oxoacyl-ACP reductase (3-hydroxyhexanoyl-ACP), EC 1.1.1.100
   H+ + NADPH + 3-oxo-hexanoyl-ACP -> NADP(+) + 3-hydroxyhexanoyl-ACP  (mitochondrion)
   Genes: A0A3F2Y763_DEKBR

9. B-ketoacyl-ACP synthase (3-oxo-octanoyl-ACP), EC 2.3.1.41
   carboxyacetyl-ACP + H+ + hexanoyl-ACP -> carbon dioxide + ACP1 + 3-oxo-octanoyl-ACP  (mitochondrion)
   Genes: (A0A3F2XXQ2_DEKBR and A0A3F2XZI0_DEKBR) or (A0A3F2XXQ2_DEKBR and A0A3F2XY53_DEKBR)

10. 3-oxoacyl-ACP reductase (3-hydroxyoctanoyl-ACP), EC 1.1.1.100
   H+ + NADPH + 3-oxo-octanoyl-ACP -> NADP(+) + 3-hydroxyoctanoyl-ACP  (mitochondrion)
   Genes: A0A3F2Y763_DEKBR

11. fatty-acid--CoA ligase (dodecanoate), ER membrane, EC 6.2.1.3
   coenzyme A + ATP + laurate -> lauroyl-CoA + AMP + diphosphate  (endoplasmic reticulum membrane)
   Genes: A0A3F2Y457_DEKBR

12. fatty-acid--CoA ligase (dodecanoate), ER membrane (reversible), EC 6.2.1.3
   lauroyl-CoA + AMP + diphosphate -> coenzyme A + ATP + laurate  (endoplasmic reticulum membrane)
   Genes: A0A3F2Y457_DEKBR

13. fatty-acid--CoA ligase (tetradecanoate), ER membrane, EC 6.2.1.3
   coenzyme A + ATP + myristate -> myristoyl-CoA + AMP + diphosphate  (endoplasmic reticulum membrane)
   Genes: A0A3F2Y457_DEKBR

14. fatty-acid--CoA ligase (tetradecanoate), ER membrane (reversible), EC 6.2.1.3
   myristoyl-CoA + AMP + diphosphate -> coenzyme A + ATP + myristate  (endoplasmic reticulum membrane)
   Genes: A0A3F2Y457_DEKBR

15. fatty-acid--CoA ligase (hexadecanoate), ER membrane, EC 6.2.1.3
   coenzyme A + ATP + palmitate -> palmitoyl-CoA + AMP + diphosphate  (endoplasmic reticulum membrane)
   Genes: A0A3F2Y457_DEKBR

16. fatty-acid--CoA ligase (hexadecanoate), ER membrane (reversible), EC 6.2.1.3
   palmitoyl-CoA + AMP + diphosphate -> coenzyme A + ATP + palmitate  (endoplasmic reticulum membrane)
   Genes: A0A3F2Y457_DEKBR

17. fatty-acid--CoA ligase (hexadecenoate), ER membrane, EC 6.2.1.3
   coenzyme A + ATP + palmitoleate -> palmitoleoyl-CoA(4-) + AMP + diphosphate  (endoplasmic reticulum membrane)
   Genes: A0A3F2Y457_DEKBR

18. fatty-acid--CoA ligase (hexadecenoate), ER membrane (reversible), EC 6.2.1.3
   palmitoleoyl-CoA(4-) + AMP + diphosphate -> coenzyme A + ATP + palmitoleate  (endoplasmic reticulum membrane)
   Genes: A0A3F2Y457_DEKBR

19. fatty-acid--CoA ligase (octadecanoate), ER membrane, EC 6.2.1.3
   coenzyme A + ATP + stearate -> stearoyl-CoA + AMP + diphosphate  (endoplasmic reticulum membrane)
   Genes: A0A3F2Y457_DEKBR

20. fatty-acid--CoA ligase (octadecanoate), ER membrane (reversible), EC 6.2.1.3
   stearoyl-CoA + AMP + diphosphate -> coenzyme A + ATP + stearate  (endoplasmic reticulum membrane)
   Genes: A0A3F2Y457_DEKBR

21. fatty-acid--CoA ligase (octadecenoate), ER membrane, EC 6.2.1.3
   coenzyme A + ATP + oleate -> oleoyl-CoA + AMP + diphosphate  (endoplasmic reticulum membrane)
   Genes: A0A3F2Y457_DEKBR

22. fatty-acid--CoA ligase (octadecenoate), ER membrane (reversible), EC 6.2.1.3
   oleoyl-CoA + AMP + diphosphate -> coenzyme A + ATP + oleate  (endoplasmic reticulum membrane)
   Genes: A0A3F2Y457_DEKBR

23. fatty-acid--CoA ligase (dodecanoate), lipid particle, EC 6.2.1.3
   coenzyme A + ATP + laurate -> diphosphate + AMP + lauroyl-CoA  (lipid particle)
   Genes: A0A3F2Y457_DEKBR

24. fatty-acid--CoA ligase (dodecanoate), lipid particle (reversible), EC 6.2.1.3
   diphosphate + AMP + lauroyl-CoA -> coenzyme A + ATP + laurate  (lipid particle)
   Genes: A0A3F2Y457_DEKBR

25. fatty-acid--CoA ligase (tetradecanoate), lipid particle, EC 6.2.1.3
   coenzyme A + ATP + myristate -> diphosphate + AMP + myristoyl-CoA  (lipid particle)
   Genes: A0A3F2Y457_DEKBR

26. fatty-acid--CoA ligase (tetradecanoate), lipid particle (reversible), EC 6.2.1.3
   diphosphate + AMP + myristoyl-CoA -> coenzyme A + ATP + myristate  (lipid particle)
   Genes: A0A3F2Y457_DEKBR

27. fatty-acid--CoA ligase (hexadecanoate), lipid particle, EC 6.2.1.3
   coenzyme A + ATP + palmitate -> diphosphate + AMP + palmitoyl-CoA  (lipid particle)
   Genes: A0A3F2Y457_DEKBR

28. fatty-acid--CoA ligase (hexadecanoate), lipid particle (reversible), EC 6.2.1.3
   diphosphate + AMP + palmitoyl-CoA -> coenzyme A + ATP + palmitate  (lipid particle)
   Genes: A0A3F2Y457_DEKBR

29. fatty-acid--CoA ligase (hexadecenoate), lipid particle, EC 6.2.1.3
   coenzyme A + ATP + palmitoleate -> diphosphate + AMP + palmitoleoyl-CoA(4-)  (lipid particle)
   Genes: A0A3F2Y457_DEKBR

30. fatty-acid--CoA ligase (hexadecenoate), lipid particle (reversible), EC 6.2.1.3
   diphosphate + AMP + palmitoleoyl-CoA(4-) -> coenzyme A + ATP + palmitoleate  (lipid particle)
   Genes: A0A3F2Y457_DEKBR

31. fatty-acid--CoA ligase (octadecanoate), lipid particle, EC 6.2.1.3
   coenzyme A + ATP + stearate -> diphosphate + AMP + stearoyl-CoA  (lipid particle)
   Genes: A0A3F2Y457_DEKBR

32. fatty-acid--CoA ligase (octadecanoate), lipid particle (reversible), EC 6.2.1.3
   diphosphate + AMP + stearoyl-CoA -> coenzyme A + ATP + stearate  (lipid particle)
   Genes: A0A3F2Y457_DEKBR

33. fatty-acid--CoA ligase (octadecenoate), lipid particle, EC 6.2.1.3
   coenzyme A + ATP + oleate -> diphosphate + AMP + oleoyl-CoA  (lipid particle)
   Genes: A0A3F2Y457_DEKBR

34. fatty-acid--CoA ligase (octadecenoate), lipid particle (reversible), EC 6.2.1.3
   diphosphate + AMP + oleoyl-CoA -> coenzyme A + ATP + oleate  (lipid particle)
   Genes: A0A3F2Y457_DEKBR

35. fatty-acid--CoA ligase (arachidate), cell envelope, EC 6.2.1.3
   ATP + coenzyme A + arachidate -> AMP + diphosphate + icosanoyl-CoA  (cell envelope)
   Genes: A0A3F2Y457_DEKBR

36. fatty-acid--CoA ligase (arachidate), cell envelope (reversible), EC 6.2.1.3
   AMP + diphosphate + icosanoyl-CoA -> ATP + coenzyme A + arachidate  (cell envelope)
   Genes: A0A3F2Y457_DEKBR

37. fatty-acid--CoA ligase (behenate), cell envelope, EC 6.2.1.3
   ATP + coenzyme A + behenate -> AMP + diphosphate + docosanoyl-CoA  (cell envelope)
   Genes: A0A3F2Y457_DEKBR

38. fatty-acid--CoA ligase (behenate), cell envelope (reversible), EC 6.2.1.3
   AMP + diphosphate + docosanoyl-CoA -> ATP + coenzyme A + behenate  (cell envelope)
   Genes: A0A3F2Y457_DEKBR

39. fatty-acid--CoA ligase (lignoceric acid), cell envelope, EC 6.2.1.3
   ATP + coenzyme A + lignoceric acid -> AMP + diphosphate + tetracosanoyl-CoA  (cell envelope)
   Genes: A0A3F2Y457_DEKBR

40. fatty-acid--CoA ligase (lignoceric acid), cell envelope (reversible), EC 6.2.1.3
   AMP + diphosphate + tetracosanoyl-CoA -> ATP + coenzyme A + lignoceric acid  (cell envelope)
   Genes: A0A3F2Y457_DEKBR

41. fatty-acid--CoA ligase (cerotic acid), cell envelope, EC 6.2.1.3
   ATP + coenzyme A + cerotic acid -> AMP + diphosphate + hexacosanoyl-CoA  (cell envelope)
   Genes: A0A3F2Y457_DEKBR

42. fatty-acid--CoA ligase (cerotic acid), cell envelope (reversible), EC 6.2.1.3
   AMP + diphosphate + hexacosanoyl-CoA -> ATP + coenzyme A + cerotic acid  (cell envelope)
   Genes: A0A3F2Y457_DEKBR